Tetrahydrofolate biosynthesis in Nitrincola nitratireducens

Class: Cofactor biosynthesis. Proteins placed by automatic annotation (unreviewed entries).

Sub-pathway: 2-amino-4-hydroxy-6-hydroxymethyl-7,8-dihydropteridine diphosphate from 7,8-dihydroneopterin triphosphate
Step 3 of 4: dihydroneopterin aldolase (EC 4.1.2.25); 7,8-dihydroneopterin epimerase (EC 5.1.99.8). Genes: folB (D791_01532, W9UWZ1)
  7,8-dihydroneopterin = 6-hydroxymethyl-7,8-dihydropterin + glycolaldehyde [RHEA:10540]
  7,8-dihydroneopterin = 7,8-dihydromonapterin [RHEA:45328]

Sub-pathway: 7,8-dihydrofolate from 2-amino-4-hydroxy-6-hydroxymethyl-7,8-dihydropteridine diphosphate and 4-aminobenzoate
Step 1 of 2: dihydropteroate synthase (EC 2.5.1.15). Genes: folP (D791_03757, W9UZF2)
  (7,8-dihydropterin-6-yl)methyl diphosphate + 4-aminobenzoate = 7,8-dihydropteroate + diphosphate [RHEA:19949]
Step 2 of 2: tetrahydrofolate synthase (EC 6.3.2.17); dihydrofolate synthase (EC 6.3.2.12). Genes: folC_1 (D791_03092, W9US83)
  (6S)-5,6,7,8-tetrahydrofolyl-(gamma-L-Glu)(n) + L-glutamate + ATP = (6S)-5,6,7,8-tetrahydrofolyl-(gamma-L-Glu)(n+1) + ADP + phosphate + H(+) [RHEA:10580]
  7,8-dihydropteroate + L-glutamate + ATP = 7,8-dihydrofolate + ADP + phosphate + H(+) [RHEA:23584]
  (6R)-5,10-methylenetetrahydrofolyl-(gamma-L-Glu)(n) + L-glutamate + ATP = (6R)-5,10-methylenetetrahydrofolyl-(gamma-L-Glu)(n+1) + ADP + phosphate + H(+) [RHEA:51912]
  10-formyltetrahydrofolyl-(gamma-L-Glu)(n) + L-glutamate + ATP = 10-formyltetrahydrofolyl-(gamma-L-Glu)(n+1) + ADP + phosphate + H(+) [RHEA:51904]

Sub-pathway: 5,6,7,8-tetrahydrofolate from 7,8-dihydrofolate
Step 1 of 1: dihydrofolate reductase (EC 1.5.1.3). Genes: dfrA (D791_02619, W9UTY1)
  (6S)-5,6,7,8-tetrahydrofolate + NADP(+) = 7,8-dihydrofolate + NADPH + H(+) [RHEA:15009]

Not placed at a step:
Other members. Genes: folK_1 (D791_01533, W9UXF4), folK_2 (D791_03777, W9VF45)
